# Phenylalanine metabolism - Pantoea sp. At-9b
KEGG pathway pao00360
Organism: Pantoea sp. At-9b (Prokaryotes > Bacteria > Enterobacteria > Pantoea)
The steps and any description are KEGG's general ones. This genome's genes are matched to them by orthology.
Class: Metabolism > Amino acid metabolism

[Reactions]
Phenyllactate <=> Phenylpyruvate. Phenyllactate + NAD+ <=> Phenylpyruvate + NADH + H+ (R01370, EC 1.1.1.237). Catalysed by hydroxycarboxylate dehydrogenase B: Pat9b_1046.
Phenylpyruvate <=> L-Phenylalanine. L-Phenylalanine + 2-Oxoglutarate <=> Phenylpyruvate + L-Glutamate (R00694, EC 2.6.1.1, 2.6.1.57, 2.6.1.9). Catalysed by aspartate aminotransferase: Pat9b_0400, Pat9b_5560, Pat9b_5653, Pat9b_5718; aspartate aminotransferase: Pat9b_1346; histidinol-phosphate aminotransferase: Pat9b_1822, Pat9b_2564; aromatic-amino-acid transaminase: Pat9b_0302.
D-Phenylalanine => Phenylpyruvate. D-Phenylalanine + H2O + Quinone <=> Phenylpyruvate + Ammonia + Hydroquinone (R01374, EC 1.4.5.1). Catalysed by D-amino-acid dehydrogenase: Pat9b_2212.
D-Phenylalanine <=> Phenylpyruvate. D-Phenylalanine + 2-Oxoglutarate <=> Phenylpyruvate + D-Glutamate (R01582, EC 2.6.1.21). Catalysed by D-alanine transaminase: Pat9b_4334.
2-Phenylacetamide => Phenylacetic acid. 2-Phenylacetamide + H2O <=> Phenylacetic acid + Ammonia (R02540, EC 3.5.1.4). Catalysed by amidase: Pat9b_1905, Pat9b_4155, Pat9b_5468.
L-Phenylalanine => N-Acetyl-L-phenylalanine. Acetyl-CoA + L-Phenylalanine <=> CoA + N-Acetyl-L-phenylalanine (R00693, EC 2.3.1.53). Catalysed by L-phenylalanine/L-methionine N-acetyltransferase: Pat9b_0274, Pat9b_3791.
L-Phenylalanine => 2-Phenylacetamide. L-Phenylalanine + Oxygen <=> 2-Phenylacetamide + CO2 (R00698, EC 1.11.1.21). Catalysed by catalase-peroxidase: Pat9b_2871.
Phenyllactate <=> Phenylpyruvate. Phenyllactate + NADP+ <=> Phenylpyruvate + NADPH + H+ (R01371, EC 1.1.1.237). Catalysed by hydroxycarboxylate dehydrogenase B: Pat9b_1046.
